L-cysteine biosynthesis in Roseovarius halotolerans

Class: Amino-acid biosynthesis. Proteins placed by automatic annotation (unreviewed entries).

Sub-pathway: L-cysteine from L-serine
Step 1 of 2: serine O-acetyltransferase (EC 2.3.1.30). Genes: cysE_1 (ROH8110_00800, A0A1X6YHP8)
  L-serine + acetyl-CoA = O-acetyl-L-serine + CoA [RHEA:24560]
